Organism: Quercus lobata
Source: MapMan bin assignment (PLAZA 5.0)

Component (1):
QL09p024519

E2 component Ubc7/13/14 (2):
LOC115957513, QL01p032731

Adaptor component HRD3 (2):
QL10p029813, LOC115963793

Substrate recruitment component OS9 (1):
OS9

Plant-specific component EBS7 (1):
QL02p046501

MapMan bin: Protein homeostasis > ubiquitin-proteasome system > membrane-associated protein degradation > ER-associated protein degradation (ERAD) > HRD1 E3 ubiquitin ligase complex
Identifier: 19.2.4.2.1
Parent bin: Protein homeostasis > ubiquitin-proteasome system > membrane-associated protein degradation > ER-associated protein degradation (ERAD)
Child terms with annotated genes: Protein homeostasis > ubiquitin-proteasome system > membrane-associated protein degradation > ER-associated protein degradation (ERAD) > HRD1 E3 ubiquitin ligase complex > E3 ubiquitin ligase component HRD1 (1); Protein homeostasis > ubiquitin-proteasome system > membrane-associated protein degradation > ER-associated protein degradation (ERAD) > HRD1 E3 ubiquitin ligase complex > E2 ubiquitin-conjugating component Ubc7/13/14 (2); Protein homeostasis > ubiquitin-proteasome system > membrane-associated protein degradation > ER-associated protein degradation (ERAD) > HRD1 E3 ubiquitin ligase complex > adaptor protein component HRD3 (2); Protein homeostasis > ubiquitin-proteasome system > membrane-associated protein degradation > ER-associated protein degradation (ERAD) > HRD1 E3 ubiquitin ligase complex > substrate recruitment component OS9 (1); Protein homeostasis > ubiquitin-proteasome system > membrane-associated protein degradation > ER-associated protein degradation (ERAD) > HRD1 E3 ubiquitin ligase complex > associated plant-specific component EBS7 (1)
